EMBL GEMs Sagittula stellata E 37: TCA cycle
Organism: Sagittula stellata E 37
3 reactions and 5 genes.
The model file names no subsystems; reactions are grouped by the subsystem or pathway that their identifiers have in BiGG, VMH, KEGG or MetaCyc, so a group may be only a fragment of its pathway.

1. Pyruvate carboxylase, EC 6.4.1.1
   ATP + Bicarbonate + Pyruvate => ADP + H+ + Oxaloacetate + Phosphate  (cytosol)
   Genes: WP_005854591.1 or WP_005856266.1

2. Pyruvate dehydrogenase (dihydrolipoamide dehydrogenase) reversible, EC 1.8.1.4
   NAD+ + Dihydrolipoamide => H+ + NADH + Lipoamide  (cytosol)
   Genes: WP_005854916.1 or WP_005858979.1

3. Oxoglutarate dehydrogenase (lipoamide), EC 1.2.4.2
   2-Oxoglutarate + H+ + Lipoamide <=> CO2 + S Succinyldihydrolipoamide  (cytosol)
   Genes: WP_005858964.1